Organism: Fonsecaea multimorphosa CBS 102226. Proteins placed by automatic annotation (unreviewed entries).

Sub-pathway: protein N(6)-(lipoyl)lysine from octanoyl-[acyl-carrier-protein]
Step 2 of 2: lipoyl synthase (EC 2.8.1.8). Genes: Z520_03935 (A0A0D2KAS2)
  [[Fe-S] cluster scaffold protein carrying a second [4Fe-4S](2+) cluster] + N(6)-octanoyl-L-lysyl-[protein] + 2 oxidized [2Fe-2S]-[ferredoxin] + 2 S-adenosyl-L-methionine + 4 H(+) = [[Fe-S] cluster scaffold protein] + N(6)-[(R)-dihydrolipoyl]-L-lysyl-[protein] + 4 Fe(3+) + 2 hydrogen sulfide + 2 5'-deoxyadenosine + 2 L-methionine + 2 reduced [2Fe-2S]-[ferredoxin] [RHEA:16585]

Pathway: protein lipoylation via endogenous pathway (protein modification) in Fonsecaea multimorphosa CBS 102226.
